mRNA surveillance pathway - Zonotrichia leucophrys gambelii (white-crowned sparrow)
KEGG pathway zle03015
Organism: Zonotrichia leucophrys gambelii (white-crowned sparrow) (Eukaryotes > Animals > Birds > Passeriformes)
Derived from the reference map by orthology, which does not show that the pathway is active here.
Only part of this genome's gene assignments is listed here.
Class: Genetic Information Processing > Translation

The mRNA surveillance pathway is a quality control mechanism that detects and degrades abnormal mRNAs. These pathways include nonsense-mediated mRNA decay (NMD), nonstop mRNA decay (NSD), and no-go decay (NGD). NMD is a mechanism that eliminates mRNAs containing premature translation-termination codons (PTCs). In vertebrates, PTCs trigger efficient NMD when located upstream of an exon junction complex (EJC). Upf3, together with Upf1 and Upf2, may signal the presence of the PTC to the 5'end of the transcript, resulting in decapping and rapid exonucleolytic digestion of the mRNA. In the NSD pathway, which targets mRNAs lacking termination codons, the ribosome is believed to translate through the 3' untranslated region and stall at the end of the poly(A) tail. NSD involves an eRF3-like protein, Ski7p, which is hypothesized to bind the empty A site of the ribosome and recruit the exosome to degrade the mRNA from the 3' end. NGD targets mRNAs with stalls in translation elongation for endonucleolytic cleavage in a process involving the Dom34 and Hbs1 proteins.

## Interactions and regulation (reference wiring, genes placed by orthology)
* NCBP1 binds NCBP2/135447945 [NCBP2] and UPF1.
* NUDT21 binds CPSF6/CPSF7.
* CLP1 binds PCF11.
* The complex of FIP1L1/135447868 [FIP1L1] + CPSF3 + CPSF2 + 135460651 [CPSF1] + CPSF4/CPSF4L binds the complex of WDR82 + PPP1CB/PPP1CA/PPP1CC + SSU72.
* SYMPK binds the complex of CSTF1 + CSTF2 + CSTF3.
* MSI1/MSI2/DAZAP1 binds PABPC1/PABPC1L/PABPC4.
* ETF1 binds the complex of UPF1 + UPF2 + UPF3A/UPF3B.
* The complex of UPF1 + UPF2 + UPF3A/UPF3B binds GSPT1.
* GSPT1 binds PABPC1/PABPC1L/PABPC4.
* SMG1 binds PPP2CB group (PPP2CB, PPP2CA, PPP2R2C, PPP2R2D, PPP2R2B, PPP2R2A, PPP2R3B, PPP2R3C, PPP2R3A, PPP2R5A, PPP2R5D, PPP2R5E, PPP2R5C, 135461003 [PPP2R1]) and SMG7.
* SMG1 activates UPF1 by phosphorylation and binding.
* SMG7 binds SMG5 and UPF1.
* SMG5 binds UPF1.
* PPP2CB group binds SMG5 and SMG6.
* SMG6 binds UPF1.
* HBS1L binds PELO.

## Genes
* RNMT (135444323): mRNA (guanine-N7-)-methyltransferase [K00565; EC 2.1.1.56]
* ETF1 (135453710): peptide chain release factor subunit 1 [K03265]
* GSPT1 (135454336): peptide chain release factor subunit 3 [K03267]
* 135461003: serine\/threonine-protein phosphatase 2A 65 kDa regulatory subunit A alpha isoform-like [K03456]
* PPP2R2C (135447042): protein phosphatase 2, regulatory subunit B, gamma isoform X1 [K04354]
* PPP2R2D (135449441): serine\/threonine-protein phosphatase 2A 55 kDa regulatory subunit B delta isoform isoform X1 [K04354]
* PPP2R2B (135453516): serine\/threonine-protein phosphatase 2A 55 kDa regulatory subunit B beta isoform isoform X1 [K04354]
* PPP2R2A (135456879): serine\/threonine-protein phosphatase 2A 55 kDa regulatory subunit B alpha isoform isoform X1 [K04354]
* PPP2CB (135446897): serine\/threonine-protein phosphatase 2A catalytic subunit beta isoform [K04382; EC 3.1.3.16]
* PPP2CA (135453707): serine\/threonine-protein phosphatase 2A catalytic subunit alpha isoform [K04382; EC 3.1.3.16]
* SYMPK (135441368): symplekin [K06100]
* PPP1CB (135445837): serine/threonine-protein phosphatase PP1 catalytic subunit [K06269; EC 3.1.3.16]
* PPP1CA (135448984): serine/threonine-protein phosphatase PP1 catalytic subunit [K06269; EC 3.1.3.16]
* PPP1CC (135454483): serine/threonine-protein phosphatase PP1 catalytic subunit [K06269; EC 3.1.3.16]
* PELO (135459845): protein pelota [K06965]
* SMG1 (135453942): serine/threonine-protein kinase SMG1 [K08873; EC 2.7.11.1]
* SMG6 (135455650): protein SMG6 [K11124; EC 3.1.-.-]
* SMG5 (135457716): protein SMG5 [K11125]
* PPP2R3B (135446986): serine\/threonine-protein phosphatase 2A regulatory subunit B'' subunit beta isoform X1 [K11583]
* PPP2R3C (135448230): serine\/threonine-protein phosphatase 2A regulatory subunit B'' subunit gamma isoform X1 [K11583]
* PPP2R3A (135451547): serine\/threonine-protein phosphatase 2A regulatory subunit B'' subunit alpha isoform X1 [K11583]
* PPP2R5A (135445900): serine\/threonine-protein phosphatase 2A 56 kDa regulatory subunit alpha isoform [K11584]
* PPP2R5D (135446091): serine\/threonine-protein phosphatase 2A 56 kDa regulatory subunit delta isoform isoform X1 [K11584]
* PPP2R5E (135448021): serine\/threonine-protein phosphatase 2A 56 kDa regulatory subunit epsilon isoform [K11584]
* PPP2R5C (135448131): serine\/threonine-protein phosphatase 2A 56 kDa regulatory subunit gamma isoform isoform X1 [K11584]
* RBM8A (135457721): RNA-binding protein 8A [K12876]
* MAGOH (135450843): protein mago nashi [K12877]
* ALYREF (135455441): THO complex subunit 4 [K12881]
* NCBP1 (135460006): nuclear cap-binding protein subunit 1 [K12882]
* 135447945: nuclear cap-binding protein subunit 2 [K12883]
* NCBP2 (135451890): nuclear cap-binding protein subunit 2 [K12883]
* EIF4A3 (135445986): ATP-dependent RNA helicase [K13025; EC 5.6.2.7]
* FUS (135460553): RNA-binding protein FUS [K13098]
* PNN (135448497): pinin [K13114]
* PABPC1 (135444557): polyadenylate-binding protein [K13126]
* PABPC1L (135456139): polyadenylate-binding protein [K13126]
* PABPC4 (135457220): polyadenylate-binding protein [K13126]
* SRRM1 (135457068): serine/arginine repetitive matrix protein 1 [K13171]
* RNGTT (135445290): mRNA-capping enzyme [K13917; EC 2.7.7.50, 3.6.1.74]
* NXT2 (135447984): NTF2-related export protein 1/2 [K14285]
* PYM1 (135459091): partner of Y14 and mago [K14294]
* CASC3 (135458466): protein CASC3 [K14323]
* SAP18 (135449974): histone deacetylase complex subunit SAP18 [K14324]
* RNPS1 (135453988): RNA-binding protein with serine-rich domain 1 [K14325]
* UPF1 (135458741): regulator of nonsense transcripts 1 [K14326; EC 5.6.2.5, 5.6.2.3]
* UPF2 (135442802): regulator of nonsense transcripts 2 [K14327]
* UPF3A (135446175): regulator of nonsense transcripts 3 [K14328]
* UPF3B (135447561): regulator of nonsense transcripts 3 [K14328]
* PAPOLG (135446165): poly(A) polymerase [K14376; EC 2.7.7.19]
* PAPOLA (135448162): poly(A) polymerase [K14376; EC 2.7.7.19]
* PABPN1L (135452948): polyadenylate-binding protein 2 [K14396]
* NUDT21 (135452802): cleavage and polyadenylation specificity factor subunit 5 [K14397]
* CPSF6 (135442283): cleavage and polyadenylation specificity factor subunit 6/7 [K14398]
* CPSF7 (135448965): cleavage and polyadenylation specificity factor subunit 6/7 [K14398]
* CLP1 (135448908): polyribonucleotide 5'-hydroxyl-kinase [K14399; EC 2.7.1.78]
* PCF11 (135450863): pre-mRNA cleavage complex 2 protein Pcf11 [K14400]
* 135460651: cleavage and polyadenylation specificity factor subunit 1 [K14401]
* CPSF2 (135448189): cleavage and polyadenylation specificity factor subunit 2 [K14402]
* CPSF3 (135445350): cleavage and polyadenylation specificity factor subunit 3 [K14403; EC 3.1.27.-]
* CPSF4 (135454362): cleavage and polyadenylation specificity factor subunit 4 [K14404]
* CPSF4L (135455516): cleavage and polyadenylation specificity factor subunit 4 [K14404]
* FIP1L1 (135446530): pre-mRNA 3'-end-processing factor FIP1 [K14405]
* 135447868: pre-mRNA 3'-end-processing factor FIP1 [K14405]
* CSTF1 (135456262): cleavage stimulation factor subunit 1 [K14406]
* CSTF2 (135447672): cleavage stimulation factor subunit 2 [K14407]
* CSTF3 (135449118): cleavage stimulation factor subunit 3 [K14408]
* SMG7 (135450861): protein SMG7 [K14409]
* MSI1 (135454447): RNA-binding protein Musashi [K14411]
* MSI2 (135455946): RNA-binding protein Musashi [K14411]
* DAZAP1 (135458936): RNA-binding protein Musashi [K14411]
* HBS1L (135445529): elongation factor 1 alpha-like protein [K14416]
* WDR82 (135453262): WD repeat-containing protein 82 [K14962]
* SSU72 (135456775): RNA polymerase II subunit A C-terminal domain phosphatase SSU72 [K15544; EC 3.1.3.16]
* 135456553: ATP-dependent RNA helicase DDX19/DBP5 [K18655; EC 5.6.2.7]
* 135452420: nucleoporin GLE1 [K18723]
* GLE1 (135455110): nucleoporin GLE1 [K18723]
* TARDBP (135456648): TAR DNA-binding protein 43 [K23600]
